GDP-L-fucose biosynthesis via de novo pathway in Eudyptes sclateri

Class: Nucleotide-sugar biosynthesis. Proteins placed by automatic annotation (unreviewed entries).

Sub-pathway: GDP-L-fucose from GDP-alpha-D-mannose
Step 1 of 2: GDP-mannose 4,6-dehydratase (EC 4.2.1.47). Genes: Gmds (FQV14_0000668, A0A8J4N7Y8)
  GDP-alpha-D-mannose = GDP-4-dehydro-alpha-D-rhamnose + H2O [RHEA:23820]
Step 2 of 2: GDP-L-fucose synthase (EC 1.1.1.271). Genes: TSTA3 (FQV14_0006878, A0A8J4J4R9)
  GDP-beta-L-fucose + NADP(+) = GDP-4-dehydro-alpha-D-rhamnose + NADPH + H(+) [RHEA:18885]
